AGORA2 Haemophilus parahaemolyticus CCUG 3716 3716T: Galactose metabolism
Organism: Haemophilus parahaemolyticus CCUG 3716 3716T
4 reactions and 5 genes.
Reactions are grouped by the subsystem they have in other AGORA2 strains.

1. Galactokinase (GALK), EC 2.7.1.6
   ATP + D-Galactose → ADP + D-galactopyranose 1-phosphate + H+  (cytoplasm)
   Genes: B0185_RS00670

2. Galactose-1-Phosphate Uridylyltransferase (GALT), EC 2.7.7.10, 2.7.7.64
   D-galactopyranose 1-phosphate + H+ + UTP ⇌ Diphosphate + UDP-D-galactose(2-)  (cytoplasm)
   Genes: B0185_RS00675

3. UDPglucose 4-Epimerase (UDPG4E), EC 5.1.3.2
   UDPglucose ⇌ UDP-D-galactose(2-)  (cytoplasm)
   Genes: B0185_RS05840 or B0185_RS00195

4. UTP-Glucose-1-Phosphate Uridylyltransferase (GALU), EC 2.7.7.9
   D-Glucose 1-phosphate + H+ + UTP ⇌ Diphosphate + UDPglucose  (cytoplasm)
   Genes: B0185_RS03585